MapMan bin: Protein biosynthesis > ribosome biogenesis > large ribosomal subunit (LSU) > LSU processome > pre-60S ribosomal subunit nuclear assembly > assembly factor (SSF1)
Species: Micromonas commoda
Database: MapMan bin assignment (PLAZA 5.0)
Identifier: 17.1.2.2.1.1
Parent bin: Protein biosynthesis > ribosome biogenesis > large ribosomal subunit (LSU) > LSU processome > pre-60S ribosomal subunit nuclear assembly

Genes assigned to this bin (1):
- MCO08G191
